Receptor: fzd3a+lrp5
Organism: Danio rerio

Ligands in cell-cell communication lists:
wnt1 (Protein Wnt-1): listed by CellChatDB; WNT signalling; secreted signaling; KEGG: mmu04310; PMID 23209147
wnt10a (Protein Wnt-10a): listed by CellChatDB; WNT signalling; secreted signaling; KEGG: mmu04310; PMID 23209147
wnt10b (Protein Wnt-10b): listed by CellChatDB; WNT signalling; secreted signaling; KEGG: mmu04310; PMID 23209147
wnt16: listed by CellChatDB; WNT signalling; secreted signaling; KEGG: mmu04310; PMID 23209147
wnt2 (Protein Wnt-2): listed by CellChatDB; WNT signalling; secreted signaling; KEGG: mmu04310; PMID 23209147
wnt2bb: listed by CellChatDB; WNT signalling; secreted signaling; KEGG: mmu04310; PMID 23209147
wnt3: listed by CellChatDB; WNT signalling; secreted signaling; KEGG: mmu04310; PMID 23209147
wnt3a: listed by CellChatDB; WNT signalling; secreted signaling; KEGG: mmu04310; PMID 23209147
wnt4: listed by CellChatDB; WNT signalling; secreted signaling; KEGG: mmu04310; PMID 23209147
wnt6b: listed by CellChatDB; WNT signalling; secreted signaling; KEGG: mmu04310; PMID 23209147
wnt7aa: listed by CellChatDB; WNT signalling; secreted signaling; KEGG: mmu04310; PMID 23209147
wnt7ab: listed by CellChatDB; WNT signalling; secreted signaling; KEGG: mmu04310; PMID 23209147
wnt7ba: listed by CellChatDB; WNT signalling; secreted signaling; KEGG: mmu04310; PMID 23209147
wnt7bb: listed by CellChatDB; WNT signalling; secreted signaling; KEGG: mmu04310; PMID 23209147
wnt8a (Protein Wnt-8a): listed by CellChatDB; WNT signalling; secreted signaling; KEGG: mmu04310; PMID 23209147
wnt8b (Protein Wnt-8b): listed by CellChatDB; WNT signalling; secreted signaling; KEGG: mmu04310; PMID 23209147
wnt9a: listed by CellChatDB; WNT signalling; secreted signaling; KEGG: mmu04310; PMID 23209147
wnt9b: listed by CellChatDB; WNT signalling; secreted signaling; KEGG: mmu04310; PMID 23209147